Clusters of the STRING functional association network
Organism: Brevibacterium linens

Mixed, incl. Transglycosylase, and Single-strand binding protein family: rplI, rpsR, AOP55524.1, rpsF, AOP55526.1, AOP55527.1
Mixed, incl. Secreted, and His Kinase A (phosphoacceptor) domain: AOP54956.1, AOP54957.1, AOP54959.1, AOP54960.1, AOP54961.1, AOP54962.1, AOP54963.1
Mixed, incl. HNH nucleases, and Histidine metabolism: AOP51733.1, AOP51734.1, AOP51735.1, AOP51762.1, AOP51795.1, AOP52069.1, AOP52070.1, AOP52085.1, AOP52352.1, AOP52501.1, AOP52502.1, AOP52503.1, AOP52513.1, AOP52647.1, AOP52785.1, AOP52815.1, AOP53025.1, AOP53159.1, AOP53578.1, AOP53628.1, AOP53629.1, AOP53735.1, AOP54081.1, AOP54133.1, AOP54176.1, AOP54347.1, AOP54693.1, AOP54694.1, AOP54702.1, AOP55008.1, AOP55148.1, AOP55164.1, AOP55201.1, AOP55205.1, AOP55206.1, AOP55207.1, AOP55208.1, AOP55209.1, AOP55210.1, AOP55263.1, AOP55405.1, AOP55414.1, AOP55473.1, AOP55517.1, AOP55518.1, AOP55519.1
Mixed, incl. HNH nucleases, and Transposase sub-family: AOP51733.1, AOP51734.1, AOP51735.1, AOP51795.1, AOP52069.1, AOP52070.1, AOP52085.1, AOP52352.1, AOP52501.1, AOP52502.1, AOP52503.1, AOP52513.1, AOP52647.1, AOP52785.1, AOP53025.1, AOP53159.1, AOP53628.1, AOP53629.1, AOP53735.1, AOP54081.1, AOP54133.1, AOP54176.1, AOP54347.1, AOP54693.1, AOP54694.1, AOP54702.1, AOP55008.1, AOP55164.1, AOP55201.1, AOP55263.1, AOP55405.1, AOP55414.1, AOP55473.1
Mixed, incl. HNH nucleases, and DNA-binding transcription repressor activity: AOP51795.1, AOP52085.1, AOP52352.1, AOP52501.1, AOP52502.1, AOP52503.1, AOP52513.1, AOP52647.1, AOP52785.1, AOP53025.1, AOP53159.1, AOP53628.1, AOP53629.1, AOP54081.1, AOP54176.1, AOP54347.1, AOP54702.1, AOP55008.1, AOP55164.1, AOP55201.1, AOP55263.1, AOP55405.1, AOP55473.1
HNH nucleases, and Protein of unknown function (DUF559): AOP51795.1, AOP52085.1, AOP52352.1, AOP52513.1, AOP52647.1, AOP52785.1, AOP53025.1, AOP53159.1, AOP54081.1, AOP54176.1, AOP54347.1, AOP54702.1, AOP55008.1, AOP55201.1, AOP55263.1, AOP55405.1, AOP55473.1
HNH nucleases: AOP51795.1, AOP52513.1, AOP52647.1, AOP52785.1, AOP53159.1, AOP54081.1, AOP54347.1, AOP54702.1, AOP55008.1, AOP55263.1, AOP55473.1
HNH nucleases: AOP51795.1, AOP52513.1, AOP52785.1, AOP53159.1, AOP54702.1, AOP55008.1
Mixed, incl. Transposase sub-family, and Acetyltransferase (GNAT) family: AOP51733.1, AOP51734.1, AOP51735.1, AOP52069.1, AOP52070.1, AOP53735.1, AOP54133.1, AOP54693.1, AOP54694.1, AOP55414.1
Transposase sub-family, and Histidine metabolism: AOP52069.1, AOP52070.1, AOP53735.1, AOP54694.1, AOP55414.1
Mixed, incl. AAA domain, and Bacterial transcription activator, effector binding domain: AOP51762.1, AOP52815.1, AOP53578.1, AOP55148.1, AOP55205.1, AOP55206.1, AOP55207.1, AOP55208.1, AOP55209.1, AOP55210.1
Mixed, incl. AAA domain, and Major facilitator superfamily: AOP55205.1, AOP55206.1, AOP55207.1, AOP55208.1, AOP55209.1
Mixed, incl. RNA 3-end processing, and Lipid-linked peptidoglycan transporter activity: AOP55529.1, AOP55530.1, AOP55531.1, AOP55532.1, AOP55533.1
Mostly uncharacterized, incl. Fluoride transmembrane transport, and SnoaL-like domain: AOP52256.1, AOP52329.1, crcB, AOP52331.1, AOP52332.1, AOP52333.1, AOP52379.1, AOP52809.1, AOP52810.1, AOP52811.1, trpS, AOP53322.1, AOP53323.1, AOP53324.1, AOP53325.1, AOP53326.1, AOP53330.1, AOP54691.1, AOP54692.1, AOP55023.1, AOP55025.1, AOP55317.1
Mostly uncharacterized, incl. Sulfur carrier activity, and Pentose metabolic process: AOP52256.1, AOP52379.1, trpS, AOP53322.1, AOP53323.1, AOP53324.1, AOP53325.1, AOP53326.1, AOP53330.1, AOP55023.1, AOP55025.1, AOP55317.1
Mixed, incl. Sulfur carrier activity, and tryptophan-tRNA ligase activity: trpS, AOP53322.1, AOP53324.1, AOP53325.1, AOP53326.1, AOP53330.1
Mixed, incl. Pentose metabolic process, and START-like domain superfamily: AOP52256.1, AOP52379.1, AOP53323.1, AOP55025.1, AOP55317.1
Mixed, incl. Fluoride transmembrane transport, and SnoaL-like domain: AOP52329.1, crcB, AOP52331.1, AOP52332.1, AOP52333.1, AOP52809.1, AOP52810.1, AOP52811.1, AOP54691.1, AOP54692.1
Fluoride transmembrane transport, and SnoaL-like domain: AOP52329.1, crcB, AOP52331.1, AOP52332.1, AOP52333.1
Mixed, incl. Dihydrofolate reductase activity, and HxlR-like helix-turn-helix: AOP51736.1, AOP51737.1, AOP51738.1, AOP51739.1, AOP51828.1, AOP51829.1, AOP51885.1, AOP51945.1, AOP51972.1, AOP51973.1, AOP51974.1, AOP51975.1, AOP51976.1, AOP51977.1, AOP51987.1, AOP52108.1, AOP52109.1, AOP52131.1, AOP52346.1, AOP52347.1, AOP52500.1, AOP53031.1, AOP53032.1, AOP53060.1, AOP53292.1, AOP53594.1, AOP53726.1, AOP54681.1, AOP54834.1, AOP54835.1, AOP54844.1, AOP54845.1, AOP54846.1, AOP54847.1, AOP54864.1, AOP54865.1, AOP54994.1, AOP54995.1, AOP55042.1, AOP55043.1, AOP55134.1, AOP55135.1, AOP55181.1, AOP55182.1, AOP55183.1, AOP55223.1, AOP55224.1, AOP55424.1, AOP55425.1
Mixed, incl. Dihydrofolate reductase activity, and HxlR-like helix-turn-helix: AOP51736.1, AOP51737.1, AOP51738.1, AOP51739.1, AOP51885.1, AOP51945.1, AOP51987.1, AOP52108.1, AOP52109.1, AOP52131.1, AOP52346.1, AOP52347.1, AOP52500.1, AOP53031.1, AOP53032.1, AOP53060.1, AOP53292.1, AOP53726.1, AOP54844.1, AOP54845.1, AOP54846.1, AOP54847.1, AOP54864.1, AOP54865.1, AOP54994.1, AOP54995.1, AOP55042.1, AOP55043.1, AOP55223.1, AOP55224.1
Mixed, incl. Dihydrofolate reductase activity, and Activator of Hsp90 ATPase homologue 1-like, C-terminal: AOP51739.1, AOP51885.1, AOP51945.1, AOP51987.1, AOP52108.1, AOP52109.1, AOP52131.1, AOP52346.1, AOP52347.1, AOP52500.1, AOP53060.1, AOP53292.1, AOP53726.1, AOP54864.1, AOP54865.1, AOP54994.1, AOP54995.1, AOP55043.1, AOP55223.1, AOP55224.1
Mixed, incl. Activator of Hsp90 ATPase homologue 1-like, C-terminal, and WYL domain: AOP52108.1, AOP52109.1, AOP52131.1, AOP52346.1, AOP52347.1, AOP53060.1, AOP53726.1, AOP54864.1, AOP54865.1, AOP54994.1, AOP54995.1, AOP55223.1, AOP55224.1
Mixed, incl. WYL domain, and Thiazole synthase activity: AOP52108.1, AOP52109.1, AOP52131.1, AOP52346.1, AOP52347.1, AOP53060.1, AOP53726.1
Dihydrofolate reductase activity: AOP51739.1, AOP51885.1, AOP51945.1, AOP51987.1, AOP52500.1, AOP53292.1, AOP55043.1
Mixed, incl. Chaperone, and Clp protease: AOP52420.1, AOP52586.1, AOP52589.1, AOP52590.1, AOP52601.1, AOP52721.1, AOP52722.1, katG, AOP52931.1, tpx, tig, clpP, clpP-2, clpX, AOP53708.1, AOP53748.1, AOP53749.1, AOP53750.1, AOP53751.1, AOP53752.1, AOP53753.1, AOP53754.1, AOP54235.1, groL, groS, groL-2, AOP55149.1, AOP55150.1, grpE, dnaK, clpB
HxlR-like helix-turn-helix, and NAD(P)H-binding: AOP51736.1, AOP51737.1, AOP51738.1, AOP53031.1, AOP53032.1, AOP54844.1, AOP55042.1
Protein folding, and Clp protease: AOP52586.1, AOP52589.1, AOP52590.1, tig, clpP, clpP-2, clpX, AOP53708.1, AOP53748.1, AOP53749.1, AOP53750.1, AOP53751.1, AOP53752.1, AOP53753.1, AOP53754.1, groL, groS, groL-2, AOP55149.1, AOP55150.1, grpE, dnaK, clpB
Mixed, incl. Nitrogen utilization, and GCN5-related N-acetyl-transferase: AOP51828.1, AOP51829.1, AOP51972.1, AOP51973.1, AOP51974.1, AOP51975.1, AOP51976.1, AOP51977.1, AOP53594.1, AOP54681.1, AOP54834.1, AOP54835.1, AOP55134.1, AOP55135.1, AOP55181.1, AOP55182.1, AOP55183.1, AOP55424.1, AOP55425.1
Mixed, incl. GCN5-related N-acetyl-transferase, and Lipid transporter activity: AOP51972.1, AOP51973.1, AOP51974.1, AOP51975.1, AOP51976.1, AOP51977.1, AOP53594.1
Protein folding, and MerR-type HTH domain: AOP53748.1, AOP53749.1, AOP53750.1, AOP53751.1, AOP53752.1, AOP53753.1, AOP53754.1, groL, groS, groL-2, AOP55149.1, AOP55150.1, grpE, dnaK
Isochorismatase-like, and Beta-lactamase activity: AOP54681.1, AOP55134.1, AOP55135.1, AOP55424.1, AOP55425.1
ATP-dependent protein folding chaperone, and GrpE: groL, groS, groL-2, AOP55149.1, AOP55150.1, grpE, dnaK
Mostly uncharacterized, incl. Vicinal oxygen chelate (VOC) domain, and Homeobox-like domain superfamily: AOP51891.1, AOP52072.1, AOP52438.1, AOP52439.1, AOP52440.1, AOP52441.1, AOP52442.1, AOP52443.1, AOP52509.1, AOP52648.1, AOP52649.1, AOP52650.1, AOP52978.1, AOP53136.1, AOP53137.1, AOP53138.1, AOP53139.1, AOP53140.1, AOP53141.1, AOP53193.1, AOP53572.1, AOP53717.1, AOP53718.1, AOP53719.1, AOP53720.1, AOP53721.1, AOP53722.1, AOP53723.1, AOP53724.1, AOP53725.1, AOP54184.1, AOP54185.1, AOP54895.1, AOP54896.1, AOP54897.1, AOP55330.1, AOP55413.1
Mostly uncharacterized, incl. Vicinal oxygen chelate (VOC) domain, and Helix_turn_helix, arabinose operon control protein: AOP52072.1, AOP52438.1, AOP52439.1, AOP52440.1, AOP52441.1, AOP52442.1, AOP52443.1, AOP52648.1, AOP52649.1, AOP52650.1, AOP53572.1, AOP53717.1, AOP53718.1, AOP53719.1, AOP53720.1, AOP53721.1, AOP53722.1, AOP53723.1, AOP53724.1, AOP53725.1, AOP54184.1, AOP54185.1, AOP54895.1, AOP54896.1, AOP54897.1
Mixed, incl. Helix_turn_helix, arabinose operon control protein, and Amino acid permease: AOP52438.1, AOP52439.1, AOP52440.1, AOP52441.1, AOP52442.1, AOP52443.1, AOP53572.1, AOP53717.1, AOP53718.1, AOP53719.1, AOP53720.1, AOP53721.1, AOP53722.1, AOP53723.1, AOP53724.1, AOP53725.1
Mixed, incl. UvrA DNA-binding domain, and DNA binding HTH domain, AraC-type: AOP53572.1, AOP53720.1, AOP53721.1, AOP53722.1, AOP53723.1, AOP53724.1
Mixed, incl. Quinone binding, and Aldehyde dehydrogenase, cysteine active site: AOP52439.1, AOP52440.1, AOP52441.1, AOP52442.1, AOP52443.1
Mixed, incl. ABC-2 type transporter, and NAD binding domain of 6-phosphogluconate dehydrogenase: AOP52072.1, AOP52648.1, AOP52649.1, AOP52650.1, AOP54184.1, AOP54185.1
Mixed, incl. DDE transposase sub-family, and Aminoglycoside phosphotransferase: AOP51891.1, AOP52509.1, AOP52978.1, AOP53136.1, AOP53137.1, AOP53138.1, AOP53139.1, AOP53140.1, AOP53141.1, AOP53193.1, AOP55330.1, AOP55413.1
